Cysteine and methionine metabolism - Trichoderma reesei RUT C-30
KEGG pathway trr00270
Organism: Trichoderma reesei RUT C-30 (Eukaryotes > Fungi > Ascomycetes > Sordariomycetes)
Genes are placed on KEGG's reference pathway by orthology. The organism may not use every step.
Class: Metabolism > Amino acid metabolism

Cysteine and methionine are sulfur-containing amino acids. Cysteine is synthesized from serine through different pathways in different organism groups. In bacteria and plants, cysteine is converted from serine (via acetylserine) by transfer of hydrogen sulfide. In animals, methionine-derived homocysteine is used as sulfur source and its condensation product with serine (cystathionine) is converted to cysteine. Cysteine is metabolized to pyruvate in multiple routes. Methionine is an essential amino acid, which animals cannot synthesize. In bacteria and plants, methionine is synthesized from aspartate. S-Adenosylmethionine (SAM), synthesized from methionine and ATP, is a methyl group donor in many important transfer reactions including DNA methylation for regulation of gene expression. SAM may also be used to regenerate methionine in the methionine salvage pathway.

Methionine biosynthesis, aspartate => homoserine => methionine (module M00017, complete in this genome)
1) L-Aspartate => 4-Phospho-L-aspartate. ATP + L-Aspartate <=> ADP + 4-Phospho-L-aspartate (R00480, EC 2.7.2.4). Catalysed by aspartate kinase: M419DRAFT_115584.
2) 4-Phospho-L-aspartate => L-Aspartate 4-semialdehyde. L-Aspartate 4-semialdehyde + Orthophosphate + NADP+ <=> 4-Phospho-L-aspartate + NADPH + H+ (R02291, EC 1.2.1.11). Catalysed by aspartate-semialdehyde dehydrogenase: M419DRAFT_100531.
3) L-Aspartate 4-semialdehyde <=> L-Homoserine. L-Homoserine + NAD+ <=> L-Aspartate 4-semialdehyde + NADH + H+ (R01773, EC 1.1.1.3). Catalysed by homoserine dehydrogenase: M419DRAFT_141993. Alternatively: L-Homoserine + NADP+ <=> L-Aspartate 4-semialdehyde + NADPH + H+ (R01775, EC 1.1.1.3). Catalysed by homoserine dehydrogenase: M419DRAFT_141993.
4) L-Homoserine <=> O-Succinyl-L-homoserine. Succinyl-CoA + L-Homoserine <=> CoA + O-Succinyl-L-homoserine (R01777, EC 2.3.1.46). Catalysed by homoserine O-acetyltransferase/O-succinyltransferase: M419DRAFT_26369.
5) O-Succinyl-L-homoserine => L-Cystathionine. O-Succinyl-L-homoserine + L-Cysteine <=> L-Cystathionine + Succinate (R03260, EC 2.5.1.48). Catalysed by cystathionine gamma-synthase: M419DRAFT_35200, M419DRAFT_87945.
6) From the product of step 3: L-Homoserine => O-Phospho-L-homoserine. ATP + L-Homoserine <=> ADP + O-Phospho-L-homoserine (R01771, EC 2.7.1.39). Catalysed by homoserine kinase: M419DRAFT_105289.
7) O-Phospho-L-homoserine => L-Cystathionine. Reaction R13363. No gene is listed for this step.
8) L-Cystathionine => L-Homocysteine. L-Cystathionine + H2O <=> L-Homocysteine + Ammonia + Pyruvate (R01286, EC 4.4.1.13). Catalysed by cysteine-S-conjugate beta-lyase: M419DRAFT_105152.
9) L-Homocysteine => L-Methionine. 5-Methyltetrahydropteroyltri-L-glutamate + L-Homocysteine <=> Tetrahydropteroyltri-L-glutamate + L-Methionine (R04405, EC 2.1.1.14). Catalysed by 5-methyltetrahydropteroyltriglutamate--homocysteine methyltransferase: M419DRAFT_137482.

Methionine degradation (module M00035, complete in this genome)
1) L-Methionine => S-Adenosyl-L-methionine. Orthophosphate + Diphosphate + S-Adenosyl-L-methionine <=> ATP + L-Methionine + H2O (R00177, EC 2.5.1.6). Catalysed by S-adenosylmethionine synthetase: M419DRAFT_107551.
2) S-Adenosyl-L-methionine => S-Adenosyl-L-homocysteine. S-Adenosyl-L-methionine + DNA cytosine <=> S-Adenosyl-L-homocysteine + 5-Methylcytosine in DNA (R04858, EC 2.1.1.37). Catalysed by DNA (cytosine-5)-methyltransferase 1: M419DRAFT_64599, M419DRAFT_7359.
3) S-Adenosyl-L-homocysteine => L-Homocysteine. S-Adenosyl-L-homocysteine + H2O <=> Adenosine + L-Homocysteine (R00192, EC 3.13.2.1). Catalysed by adenosylhomocysteinase: M419DRAFT_142425.
4) L-Serine + L-Homocysteine => L-Cystathionine. L-Serine + L-Homocysteine <=> L-Cystathionine + H2O (R01290, EC 4.2.1.22). Catalysed by cystathionine beta-synthase: M419DRAFT_141482.

Methionine salvage pathway (module M00034, partly present)
1) L-Methionine => S-Adenosyl-L-methionine. Reaction R00177 (M419DRAFT_107551), as in step 1 of module M00035.
2) S-Adenosyl-L-methionine => S-Adenosylmethioninamine. S-Adenosyl-L-methionine + H+ <=> S-Adenosylmethioninamine + CO2 (R00178, EC 4.1.1.50). Catalysed by S-adenosylmethionine decarboxylase: M419DRAFT_77220.
3) S-Adenosylmethioninamine => 5'-Methylthioadenosine. S-Adenosylmethioninamine + Putrescine <=> 5'-Methylthioadenosine + Spermidine (R01920, EC 2.5.1.16). Catalysed by spermidine synthase: M419DRAFT_99341.
4) 5'-Methylthioadenosine => 5-Methylthio-D-ribose. Reaction R01401. No gene is listed for this step.
5) 5-Methylthio-D-ribose => S-Methyl-5-thio-D-ribose 1-phosphate. Reaction R04143. No gene is listed for this step.
  Alternative to steps 4-5: 5'-Methylthioadenosine => S-Methyl-5-thio-D-ribose 1-phosphate. 5'-Methylthioadenosine + Orthophosphate <=> Adenine + S-Methyl-5-thio-D-ribose 1-phosphate (R01402, EC 2.4.2.28). Catalysed by 5'-methylthioadenosine phosphorylase: M419DRAFT_124889.
6) S-Methyl-5-thio-D-ribose 1-phosphate <=> S-Methyl-5-thio-D-ribulose 1-phosphate (R04420, EC 5.3.1.23). Catalysed by methylthioribose-1-phosphate isomerase: M419DRAFT_140495.
7) S-Methyl-5-thio-D-ribulose 1-phosphate => 2,3-Diketo-5-methylthiopentyl-1-phosphate. S-Methyl-5-thio-D-ribulose 1-phosphate <=> 2,3-Diketo-5-methylthiopentyl-1-phosphate + H2O (R07392, EC 4.2.1.109). Catalysed by methylthioribulose-1-phosphate dehydratase: M419DRAFT_135281.
8) 2,3-Diketo-5-methylthiopentyl-1-phosphate => 2-Hydroxy-3-keto-5-methylthiopentenyl-1-phosphate. Reaction R07393. No gene is listed for this step.
9) 2-Hydroxy-3-keto-5-methylthiopentenyl-1-phosphate => 1,2-Dihydroxy-5-(methylthio)pent-1-en-3-one. Reaction R07394. No gene is listed for this step.
  Alternative to steps 8-9: 2,3-Diketo-5-methylthiopentyl-1-phosphate => 1,2-Dihydroxy-5-(methylthio)pent-1-en-3-one. 2,3-Diketo-5-methylthiopentyl-1-phosphate + H2O <=> 1,2-Dihydroxy-5-(methylthio)pent-1-en-3-one + Orthophosphate (R07395, EC 3.1.3.77). Catalysed by enolase-phosphatase E1: M419DRAFT_134625.
10) 1,2-Dihydroxy-5-(methylthio)pent-1-en-3-one => 4-Methylthio-2-oxobutanoic acid. Reaction R07364. No gene is listed for this step.
11) 4-Methylthio-2-oxobutanoic acid => L-Methionine. Reaction R07396 or R12507. No gene is listed for this step.

Further reactions
  L-Cystathionine <=> L-Cysteine. L-Cystathionine + H2O <=> L-Cysteine + Ammonia + 2-Oxobutanoate (R01001, EC 4.4.1.1). Catalysed by cystathionine gamma-lyase: M419DRAFT_36257.
  O-Acetyl-L-serine + Hydrogen sulfide => L-Cysteine. O-Acetyl-L-serine + Hydrogen sulfide <=> L-Cysteine + Acetate (R00897, EC 2.5.1.47). Catalysed by cysteine synthase: M419DRAFT_100465, M419DRAFT_140219; O-acetylhomoserine/O-acetylserine sulfhydrylase: M419DRAFT_79168.
  L-Homocysteine => L-Methionine. S-Methyl-L-methionine + L-Homocysteine <=> 2 L-Methionine (R11063, EC 2.1.1.10). Catalysed by homocysteine S-methyltransferase: M419DRAFT_63200.
  L-Homoserine => O-Acetyl-L-homoserine. Acetyl-CoA + L-Homoserine <=> CoA + O-Acetyl-L-homoserine (R01776, EC 2.3.1.31). Catalysed by homoserine O-acetyltransferase/O-succinyltransferase: M419DRAFT_26369.
  O-Acetyl-L-homoserine => L-Homocysteine. O-Acetyl-L-homoserine + Thiosulfate + Thioredoxin + H+ <=> L-Homocysteine + Sulfite + Thioredoxin disulfide + Acetate (R02026). Catalysed by cystathionine gamma-synthase: M419DRAFT_35200, M419DRAFT_87945.
  O-Acetyl-L-homoserine => L-Cystathionine. O-Acetyl-L-homoserine + L-Cysteine <=> L-Cystathionine + Acetate (R03217, EC 2.5.1.48). Catalysed by cystathionine gamma-synthase: M419DRAFT_35200, M419DRAFT_87945.
  O-Succinyl-L-homoserine => 2-Oxobutanoate. O-Succinyl-L-homoserine + H2O <=> 2-Oxobutanoate + Succinate + Ammonia (R00999, EC 2.5.1.48). Catalysed by cystathionine gamma-synthase: M419DRAFT_35200, M419DRAFT_87945.
  2-Oxobutanoate <=> (S)-2-Aminobutanoate. (S)-2-Aminobutanoate + 2-Oxoglutarate <=> 2-Oxobutanoate + L-Glutamate (R10991, EC 2.6.1.42). Catalysed by branched-chain amino acid aminotransferase: M419DRAFT_108042, M419DRAFT_115285, M419DRAFT_96506.
  (S)-2-Aminobutanoate => gamma-L-Glutamyl-L-2-aminobutyrate. ATP + L-Glutamate + (S)-2-Aminobutanoate <=> ADP + Orthophosphate + gamma-L-Glutamyl-L-2-aminobutyrate (R10993, EC 6.3.2.2). Catalysed by glutamate---cysteine ligase catalytic subunit: M419DRAFT_8746; glutamate---cysteine ligase regulatory subunit: M419DRAFT_137346.
  gamma-L-Glutamyl-L-2-aminobutyrate => Ophthalmate. ATP + gamma-L-Glutamyl-L-2-aminobutyrate + Glycine <=> ADP + Orthophosphate + Ophthalmate (R10994, EC 6.3.2.3). Catalysed by glutathione synthase: M419DRAFT_70294.
  O-Succinyl-L-homoserine => L-Homocysteine. O-Succinyl-L-homoserine + Hydrogen sulfide <=> L-Homocysteine + Succinate (R01288, EC 2.5.1.48). Catalysed by cystathionine gamma-synthase: M419DRAFT_35200, M419DRAFT_87945.
  L-Cysteine <=> Pyruvate. L-Cysteine + H2O <=> Hydrogen sulfide + Pyruvate + Ammonia (R00782, EC 4.4.1.1, 4.4.1.13). Catalysed by cystathionine gamma-lyase: M419DRAFT_36257; cysteine-S-conjugate beta-lyase: M419DRAFT_105152.
  L-Cysteine => 3-Sulfino-L-alanine. L-Cysteine + Oxygen <=> 3-Sulfino-L-alanine (R00893, EC 1.13.11.20). Catalysed by cysteine dioxygenase: M419DRAFT_23655.
  3-Sulfino-L-alanine => 3-Sulfinylpyruvate. 3-Sulfino-L-alanine + 2-Oxoglutarate <=> 3-Sulfinylpyruvate + L-Glutamate (R02619, EC 2.6.1.1). Catalysed by aspartate aminotransferase, cytoplasmic: M419DRAFT_135904; aspartate aminotransferase, mitochondrial: M419DRAFT_114383.
  Mercaptopyruvate => Pyruvate. Mercaptopyruvate + Thioredoxin <=> Hydrogen sulfide + Pyruvate + Thioredoxin disulfide (R03105, EC 2.8.1.2). Catalysed by thiosulfate/3-mercaptopyruvate sulfurtransferase: M419DRAFT_94780.
  L-Cysteine <=> Mercaptopyruvate. L-Cysteine + 2-Oxoglutarate <=> Mercaptopyruvate + Glutamate (R00896, EC 2.6.1.1). Catalysed by aspartate aminotransferase, cytoplasmic: M419DRAFT_135904; aspartate aminotransferase, mitochondrial: M419DRAFT_114383.
  L-Cysteate <=> 3-Sulfopyruvate. L-Cysteate + 2-Oxoglutarate <=> 3-Sulfopyruvate + L-Glutamate (R02433, EC 2.6.1.1). Catalysed by aspartate aminotransferase, cytoplasmic: M419DRAFT_135904; aspartate aminotransferase, mitochondrial: M419DRAFT_114383.
  L-Cystine => Thiocysteine. L-Cystine + H2O <=> Pyruvate + Ammonia + Thiocysteine (R02408, EC 4.4.1.1, 4.4.1.13). Catalysed by cystathionine gamma-lyase: M419DRAFT_36257; cysteine-S-conjugate beta-lyase: M419DRAFT_105152.
  L-Serine => Dehydroalanine. L-Serine <=> Dehydroalanine + H2O (R00590, EC 4.3.1.17). Catalysed by L-serine/L-threonine ammonia-lyase: M419DRAFT_125614.
  O-Phospho-L-serine <=> 3-Phosphonooxypyruvate. O-Phospho-L-serine + 2-Oxoglutarate <=> 3-Phosphonooxypyruvate + L-Glutamate (R04173, EC 2.6.1.52). Catalysed by phosphoserine aminotransferase: M419DRAFT_98018.
  3-Phosphonooxypyruvate <=> 3-Phospho-D-glycerate. 3-Phospho-D-glycerate + NAD+ <=> 3-Phosphonooxypyruvate + NADH + H+ (R01513, EC 1.1.1.95). Catalysed by D-3-phosphoglycerate dehydrogenase / 2-oxoglutarate reductase: M419DRAFT_112781, M419DRAFT_113686.
  O-Phospho-L-serine => L-Cysteine. O-Phospho-L-serine + Hydrogen sulfide <=> L-Cysteine + Orthophosphate (R07274, EC 2.5.1.47). Catalysed by cysteine synthase: M419DRAFT_100465, M419DRAFT_140219.
  1-Aminocyclopropane-1-carboxylate => 2-Oxobutanoate. 1-Aminocyclopropane-1-carboxylate + H2O <=> 2-Oxobutanoate + Ammonia (R00997, EC 3.5.99.7). Catalysed by 1-aminocyclopropane-1-carboxylate deaminase: M419DRAFT_86627.
  L-Methionine S-oxide => L-Methionine. L-Methionine + Thioredoxin disulfide + H2O <=> L-Methionine S-oxide + Thioredoxin (R02025, EC 1.8.4.14). Catalysed by L-methionine (R)-S-oxide reductase: M419DRAFT_36060.
  (2R)-3-Sulfolactate <=> 3-Sulfopyruvate. (2R)-3-Sulfolactate + NAD+ <=> 3-Sulfopyruvate + NADH + H+ (R07136, EC 1.1.1.37). Catalysed by malate dehydrogenase: M419DRAFT_138994, M419DRAFT_39524.

Other genes on the map
  M419DRAFT_7300: PLP-dependent transferase [K00838; EC 2.6.1.57, 2.6.1.39, 2.6.1.27, 2.6.1.5]
  M419DRAFT_99227: PLP-dependent transferase [K00838; EC 2.6.1.57, 2.6.1.39, 2.6.1.27, 2.6.1.5]

Compounds on the reference map, across all species
S-Adenosyl-L-methionine; S-Adenosyl-L-homocysteine; Pyruvate; L-Alanine; L-Aspartate; Glutathione; Sulfate; L-Serine; L-Methionine; Sulfite; L-Cysteine; 2-Oxobutanoate; L-Homocysteine; 5'-Methylthioadenosine; 3-Phospho-D-glycerate; L-Homoserine; Hydrogen sulfide; Methanethiol; L-Aspartate 4-semialdehyde; L-Cystine; L-Cysteate; 3-Sulfino-L-alanine; D-Cysteine; Mercaptopyruvate; O-Acetyl-L-serine; O-Phospho-L-serine; O-Acetyl-L-homoserine; O-Succinyl-L-homoserine; S-Adenosylmethioninamine; 4-Methylthio-2-oxobutanoic acid; 1-Aminocyclopropane-1-carboxylate; L-Homocystine; Thiocysteine; Dehydroalanine; L-Cystathionine; (S)-2-Aminobutanoate; L-Methionine S-oxide; 4-Phospho-L-aspartate; 5-Methylthio-D-ribose; N-Formylmethionine; 3-Phosphonooxypyruvate; S-Inosyl-L-homocysteine; S-Ribosyl-L-homocysteine; S-Methyl-5-thio-D-ribose 1-phosphate; S-Methyl-5-thio-D-ribulose 1-phosphate; Nicotianamine; Aminoacyl-L-methionine; S-Glutathionyl-L-cysteine; 3-Sulfinylpyruvate; 3-Sulfopyruvate; 3-Mercaptolactate; S-Sulfo-L-cysteine; Ethylene; 3-(Methylthio)propanoate; Sulfur dioxide; 1-Deoxy-D-xylulose 5-phosphate; HSO3-; (S)-3-Sulfolactate; (2R)-3-Sulfolactate; 1,2-Dihydroxy-5-(methylthio)pent-1-en-3-one; 2,3-Diketo-5-methylthiopentyl-1-phosphate; 2-Hydroxy-3-keto-5-methylthiopentenyl-1-phosphate; N-Acyl-L-homoserine lactone; 5'-S-Methyl-5'-thioinosine; gamma-L-Glutamyl-L-2-aminobutyrate; Ophthalmate; S-Methyl-1-thio-D-xylulose 5-phosphate

Modules complete in this genome
  Methionine degradation (M00035)
  Cysteine biosynthesis, homocysteine + serine => cysteine (M00338)
  Methionine biosynthesis, aspartate => homoserine => methionine (M00017)

Related pathways
  Glycolysis / Gluconeogenesis; Alanine, aspartate and glutamate metabolism; Glycine, serine and threonine metabolism; Valine, leucine and isoleucine biosynthesis; Taurine and hypotaurine metabolism; Glutathione metabolism; Pyruvate metabolism; Propanoate metabolism; Pantothenate and CoA biosynthesis; Terpenoid backbone biosynthesis; Sulfur metabolism
